Organism: Dioscorea dumetorum
Source: MapMan bin assignment (PLAZA 5.0)

Pentakisphosphate (1):
DDU512G0351

Polyphosphate multikinase (2):
DDU606G0030, DDU611G0007

Polyphosphate (3):
DDU002G0645, DDU407G0305, DDU801G0253

Trisphosphate (2):
DDU470G0001, DDU298G0011

Bifunctional pyrophosphate phosphatase (1):
DDU509G0260

MapMan bin: Multi-process regulation > phosphatidylinositol and inositol phosphate system > biosynthesis > inositol phosphate kinase activities
Identifier: 27.5.1.5
Parent bin: Multi-process regulation > phosphatidylinositol and inositol phosphate system > biosynthesis
Child terms with annotated genes: Multi-process regulation > phosphatidylinositol and inositol phosphate system > biosynthesis > inositol phosphate kinase activities > inositol pentakisphosphate kinase (IPK1) (1); Multi-process regulation > phosphatidylinositol and inositol phosphate system > biosynthesis > inositol phosphate kinase activities > inositol polyphosphate multikinase (IPK2) (2); Multi-process regulation > phosphatidylinositol and inositol phosphate system > biosynthesis > inositol phosphate kinase activities > inositol polyphosphate kinase (ITPK) (3); Multi-process regulation > phosphatidylinositol and inositol phosphate system > biosynthesis > inositol phosphate kinase activities > inositol trisphosphate kinase (ITPK4) (2); Multi-process regulation > phosphatidylinositol and inositol phosphate system > biosynthesis > inositol phosphate kinase activities > bifunctional inositol pyrophosphate kinase and phosphatase (VIP) (1)
